Carbohydrate-active enzymes of one genome, by CAZy family (locus or protein name [GenBank protein]).
Glycoside Hydrolases (GH) in 29 proteins; GlycosylTransferases (GT) in 47 proteins; Carbohydrate Esterases (CE) in 17 proteins; Carbohydrate-Binding Modules (CBM) in 5 proteins

GH1
  I3U43_16525 [QSN35084.1]
GH3
  I3U43_23260 [QSN39454.1]
GH6
  I3U43_24870 [QSN36556.1]
GH13
  I3U43_08340 [QSN38157.1]
  I3U43_07845 [QSN38073.1]
GH15
  I3U43_08740 [QSN38229.1]
  I3U43_03135 (OtsB) [QSN39036.1]
GH16
  I3U43_09735 [QSN38405.1]
  I3U43_24675 [QSN36523.1]
GH19
  I3U43_09545 [QSN39168.1]
GH25
  I3U43_02650 [QSN37172.1]
GH27
  I3U43_22500 [QSN36145.1]
GH38
  I3U43_22110 [QSN36072.1]
GH57
  I3U43_17405 (fragment) [QSN39337.1]
GH63
  I3U43_25585 [QSN36679.1]
GH76
  I3U43_22265 [QSN36103.1]
GH183
  I3U43_01640 [QSN38999.1]
  I3U43_17860 [QSN35319.1]
GH184
  I3U43_01795 [QSN37029.1]
GHnc
  I3U43_24890 [QSN36559.1]
  I3U43_07320 [QSN37980.1]
  I3U43_24985 [QSN36578.1]
  I3U43_21370 [QSN35937.1]
  I3U43_06325 [QSN39108.1]
  I3U43_08060 [QSN38111.1]
  I3U43_08510 [QSN38186.1]
  I3U43_04820 [QSN37543.1]
GT1
  I3U43_15870 [QSN34969.1]
  I3U43_24395 (fragment) [QSN36476.1]
  I3U43_21490 [QSN35958.1]
  I3U43_24400 (fragment) [QSN36477.1]
  I3U43_21505 [QSN35961.1]
  I3U43_24445 [QSN36484.1]
  I3U43_21530 [QSN35964.1]
  I3U43_24440 [QSN36483.1]
GT2
  I3U43_05110 [QSN37593.1]
  I3U43_01020 [QSN36896.1]
  I3U43_18660 [QSN39360.1]
  I3U43_02770 [QSN37194.1]
  I3U43_11575 [QSN38724.1]
  I3U43_09395 (fragment) [QSN38348.1]
  I3U43_20095 (MftF) [QSN35719.1]
  I3U43_00865 [QSN36867.1]
GT4
  I3U43_07250 (GlgA) [QSN37968.1]
  I3U43_05565 [QSN37673.1]
  I3U43_20615 [QSN35809.1]
  I3U43_10435 [QSN38532.1]
  I3U43_15015 [QSN34823.1]
  I3U43_11450 [QSN38706.1]
  I3U43_21260 (MshA) [QSN35917.1]
  I3U43_17410 [QSN35236.1]
  I3U43_23370 [QSN36292.1]
  I3U43_05540 [QSN37668.1]
  I3U43_05560 [QSN37672.1]
GT20
  I3U43_21700 [QSN35996.1]
GT28
  I3U43_10585 (MurG) [QSN38557.1]
GT35
  I3U43_07850 (GlgP) [QSN38074.1]
  I3U43_09810 [QSN38420.1]
GT39
  I3U43_06110 [QSN37770.1]
GT51
  I3U43_25490 [QSN39509.1]
  I3U43_01965 (Pona2) [QSN37058.1]
GT53
  I3U43_00940 [QSN36881.1]
  I3U43_00935 [QSN36880.1]
  I3U43_00955 [QSN36884.1]
GT81
  I3U43_07225 [QSN37964.1]
GT85
  I3U43_00960 [QSN36885.1]
GT87
  I3U43_00485 [QSN36797.1]
  I3U43_01310 [QSN36947.1]
  I3U43_10480 [QSN38540.1]
  I3U43_07020 [QSN37925.1]
GT89
  I3U43_00880 [QSN36870.1]
GT119
  I3U43_10580 (FtsW) [QSN38556.1]
  I3U43_00190 [QSN36744.1]
GTnc
  I3U43_09385 [QSN38346.1]
CE1
  I3U43_00895 [QSN36873.1]
  I3U43_00885 [QSN36871.1]
  I3U43_08410 [QSN38170.1]
  I3U43_00890 [QSN36872.1]
CE4
  I3U43_15240 (PuuE) [QSN39286.1]
  I3U43_02230 [QSN37101.1]
  I3U43_06710 [QSN37873.1]
CE5
  I3U43_19420 [QSN39370.1]
  I3U43_23000 [QSN39450.1]
  I3U43_19425 [QSN35602.1]
  I3U43_16920 [QSN35151.1]
  I3U43_19410 [QSN39369.1]
  I3U43_19645 [QSN35644.1]
CE9
  I3U43_01725 (NagA) [QSN37016.1]
CE14
  I3U43_06530 (McA) [QSN37840.1]
  I3U43_21050 (McA) [QSN35885.1]
  I3U43_07075 (MshB) [QSN37936.1]
CBM2
  I3U43_13320 [QSN34521.1]
CBM48+GH13
  I3U43_13995 (GlgX) [QSN34641.1]
  I3U43_07840 (GlgB) [QSN39139.1]
CBM50
  I3U43_12420 [QSN38877.1]
CBM50+CBM50+CBM50
  I3U43_25010 [QSN36581.1]

Together, these records describe Mycobacteroides abscessus subsp. abscessus GD42.